One subsystem of 61621 (GEMsforTrophicLevels), a genome-scale metabolic model of Rhinopithecus bieti: 20 reactions and 50 genes.

1. HMR_4537, EC 1.14.16.4
   O2 + tetrahydrobiopterin + tryptophan -> 4alpha-hydroxytetrahydrobiopterin + 5-hydroxy-L-tryptophan  (cytosol)
   Genes: TPH1 or TPH2

2. HMR_4545, EC 4.1.1.28
   5-hydroxy-L-tryptophan + H+ -> CO2 + serotonin  (cytosol)
   Genes: DDC
   Evidence: PMID 11513473

3. HMR_4546, EC 2.3.1.87
   acetyl-CoA + serotonin -> CoA + H+ + N-acetyl-serotonin  (cytosol)
   Genes: AANAT

4. HMR_4547, EC 2.1.1.4
   N-acetyl-serotonin + SAM -> H+ + melatonin + SAH  (cytosol)
   Genes: ASMT

5. HMR_4548, EC 1.14.14.1
   6-hydroxymelatonin + H+ <-> hydroxide + melatonin  (cytosol)
   Genes: CYP1B1 or CYP1A2 or CYP1A1
   Evidence: PMID 12044950

6. HMR_4552
   hydroxide + melatonin <-> melatonin radical  (cytosol)
   Evidence: PMID 12044950

7. HMR_4553
   cyclic-3-hydroxymelatonin + H2O <-> hydroxide + melatonin radical  (cytosol)
   Evidence: PMID 12044950

8. HMR_4550, EC 1.13.11.52
   melatonin + O2 -> formyl-N-acetyl-5-methoxykynurenamine  (cytosol)
   Genes: IDO1 or IDO2
   Evidence: PMID 12044950

9. HMR_4551
   2 formyl-N-acetyl-5-methoxykynurenamine + H2O2 -> CO2 + formate + H+ + 2 N-acetyl-5-methoxykynuramine  (cytosol)
   Evidence: PMID 12044950

10. HMR_4554
   6-hydroxy-1,2,3,4-tetrahydro-beta-carboline + H2O <-> formaldehyde + serotonin  (cytosol)
   Evidence: PMID 8891913

11. HMR_4555, EC 2.1.1.49
   SAM + serotonin -> H+ + N-methylserotonin + SAH  (cytosol)
   Genes: INMT

12. HMR_4556, EC 2.1.1.49
   N-methylserotonin + SAM <-> bufotenine + 2 H+ + SAH  (cytosol)
   Genes: INMT

13. HMR_4557, EC 1.13.11.52
   O2 + serotonin -> formyl-5-hydroxykynurenamine  (cytosol)
   Genes: IDO1 or IDO2

14. HMR_4558, EC 1.4.3.4
   H2O + O2 + serotonin -> 5-hydroxyindoleacetaldehyde + H+ + H2O2 + NH3  (cytosol)
   Genes: ENSRBIG00000038848

15. HMR_4559, EC 1.2.1.3
   5-hydroxyindoleacetaldehyde + H2O + NAD+ -> 5-hydroxyindoleacetate + 2 H+ + NADH  (cytosol)
   Genes: ALDH1B1 or ALDH2 or ALDH3A2 or ALDH9A1 or ALDH7A1 or ENSRBIG00000039590
   Evidence: PMID 8155713, 8605195

16. HMR_4564, EC 2.1.1.4
   5-hydroxyindoleacetate + SAM -> 5-methoxyindoleacetate + H+ + SAH  (cytosol)
   Genes: ASMT

17. HMR_4560, EC 1.2.3.1
   5-hydroxyindoleacetaldehyde + H2O + O2 -> 5-hydroxyindoleacetate + H+ + H2O2  (cytosol)
   Genes: LOC108532294
   Evidence: PMID 11569919, 16143537

18. HMR_4561, EC 1.1.1.1
   5-hydroxyindoleacetaldehyde + H+ + NADPH <-> 5-hydroxytryptophol + NADP+  (cytosol)
   Genes: ADH6 or ENSRBIG00000035994 or ADHFE1 or ADH4 or ADH5
   Evidence: PMID 10336614

19. HMR_4563, EC 2.1.1.6
   5-hydroxytryptophol + SAM -> 5-methoxytryptophol + H+ + SAH  (cytosol)
   Genes: LOC108518370 or ENSRBIG00000037486
   Evidence: PMID 7743212, 11821057

20. HMR_4549, EC 2.8.2.-
   6-hydroxymelatonin-sulfate + H+ <-> 6-hydroxymelatonin + sulfite  (cytosol)
   Genes: CHST7 or ENSRBIG00000011344 or CHST9 or CHST6 or LOC108536786 or CHST2 or HS6ST1 or NDST1 or SULT1B1 or SULT1C4 or ENSRBIG00000031088 or GAL3ST3 or ENSRBIG00000032367 or LOC108527087 or CHST8 or LOC108528882 or GAL3ST4 or GAL3ST2 or CHST10 or NDST2 or UST or HS6ST2 or SULT4A1 or HS2ST1

Genes: TPH1, TPH2, DDC, AANAT, ASMT, CYP1B1, CYP1A2, CYP1A1, CHST7, ENSRBIG00000011344, CHST9, CHST6, LOC108536786, CHST2, HS6ST1, NDST1, SULT1B1, SULT1C4, ENSRBIG00000031088, GAL3ST3, ENSRBIG00000032367, LOC108527087, CHST8, LOC108528882, GAL3ST4, GAL3ST2, CHST10, NDST2, UST, HS6ST2, SULT4A1, HS2ST1, IDO1, IDO2, INMT, ENSRBIG00000038848, ALDH1B1, ALDH2, ALDH3A2, ALDH9A1, ALDH7A1, ENSRBIG00000039590, LOC108532294, ADH6, ENSRBIG00000035994, ADHFE1, ADH4, ADH5, LOC108518370, ENSRBIG00000037486

Subsystem: Serotonin and melatonin biosynthesis